Pathway: One carbon pool by folate - Campylobacter novaezeelandiae
KEGG pathway cnv00670
Organism: Campylobacter novaezeelandiae (Prokaryotes > Bacteria > Campylobacterota > Campylobacter)
The steps and any description are KEGG's general ones. This genome's genes are matched to them by orthology.
Only part of this genome's gene assignments is listed here.
Class: Metabolism > Metabolism of cofactors and vitamins

C1-unit interconversion, prokaryotes (module M00140, partly present):
1) Tetrahydrofolate <=> 5,10-Methylenetetrahydrofolate. 5,10-Methylenetetrahydrofolate + Glycine + H2O <=> Tetrahydrofolate + L-Serine (R00945, EC 2.1.2.1). Catalysed by glycine hydroxymethyltransferase: glyA (CNZW441b_0430).
2) 5,10-Methylenetetrahydrofolate <=> 5,10-Methenyltetrahydrofolate. 5,10-Methylenetetrahydrofolate + NADP+ <=> 5,10-Methenyltetrahydrofolate + NADPH (R01220, EC 1.5.1.5). Catalysed by methylenetetrahydrofolate dehydrogenase (NADP+) / methenyltetrahydrofolate cyclohydrolase: folD (CNZW441b_0945).
3) 5,10-Methenyltetrahydrofolate <=> 10-Formyltetrahydrofolate. 5,10-Methenyltetrahydrofolate + H2O <=> 10-Formyltetrahydrofolate + H+ (R01655, EC 3.5.4.9). Catalysed by methylenetetrahydrofolate dehydrogenase (NADP+) / methenyltetrahydrofolate cyclohydrolase: folD.
4) 10-Formyltetrahydrofolate <=> Tetrahydrofolate. Reaction R00943.

Further reactions:
* L-Methionine => S-Adenosyl-L-methionine. Orthophosphate + Diphosphate + S-Adenosyl-L-methionine <=> ATP + L-Methionine + H2O (R00177, EC 2.5.1.6). Catalysed by S-adenosylmethionine synthetase: metK (CNZW441b_1102).
* 5,10-Methylenetetrahydrofolate <=> Tetrahydrofolate. 5,10-Methylenetetrahydrofolate + dUMP + NADPH + H+ <=> Tetrahydrofolate + dTMP + NADP+ (R06613, EC 2.1.1.148). Catalysed by thymidylate synthase (FAD): thyX (CNZW441b_1491).
* Folinic acid => 5,10-Methenyltetrahydrofolate. ATP + Folinic acid + H+ <=> ADP + Orthophosphate + 5,10-Methenyltetrahydrofolate (R02301, EC 6.3.3.2). Catalysed by 5-formyltetrahydrofolate cyclo-ligase: fau (CNZW441b_1181).
* 5,10-Methenyltetrahydrofolate => Tetrahydrofolate. 5'-Phosphoribosylglycinamide + 5,10-Methenyltetrahydrofolate + H2O <=> 5'-Phosphoribosyl-N-formylglycinamide + Tetrahydrofolate (R04326, EC 2.1.2.2). Catalysed by phosphoribosylglycinamide formyltransferase 1: purN (CNZW441b_0734).
* 10-Formyltetrahydrofolate => Tetrahydrofolate. 10-Formyltetrahydrofolate + H2O <=> Formate + Tetrahydrofolate (R00944, EC 3.5.1.10). Catalysed by formyltetrahydrofolate deformylase: purU (CNZW441b_0815).
* 10-Formyltetrahydrofolate <=> Tetrahydrofolate. 10-Formyltetrahydrofolate + 5'-Phosphoribosylglycinamide <=> Tetrahydrofolate + 5'-Phosphoribosyl-N-formylglycinamide (R04325, EC 2.1.2.2). Catalysed by phosphoribosylglycinamide formyltransferase 1: purN.
* 10-Formyltetrahydrofolate <=> Tetrahydrofolate. 10-Formyltetrahydrofolate + 1-(5'-Phosphoribosyl)-5-amino-4-imidazolecarboxamide <=> Tetrahydrofolate + 1-(5'-Phosphoribosyl)-5-formamido-4-imidazolecarboxamide (R04560, EC 2.1.2.3). Catalysed by phosphoribosylaminoimidazolecarboxamide formyltransferase / IMP cyclohydrolase: purH (CNZW441b_0687).
